Pathway: Aminoacyl-tRNA biosynthesis - Bartonella ancashensis
KEGG pathway banc00970
Organism: Bartonella ancashensis (Prokaryotes > Bacteria > Alphaproteobacteria > Bartonella)
Genes are placed on KEGG's reference pathway by orthology. The organism may not use every step.
Class: Genetic Information Processing > Translation

[Reactions]
* L-Tyrosine => L-Tyrosyl-tRNA(Tyr). ATP + L-Tyrosine + tRNA(Tyr) <=> AMP + Diphosphate + L-Tyrosyl-tRNA(Tyr) (R02918, EC 6.1.1.1). Catalysed by tyrosyl-tRNA synthetase: PU02_0979.
* L-Alanine => L-Alanyl-tRNA. ATP + L-Alanine + tRNA(Ala) <=> AMP + Diphosphate + L-Alanyl-tRNA (R03038, EC 6.1.1.7). Catalysed by alanyl-tRNA synthetase: PU02_0889.
* L-Arginine => L-Arginyl-tRNA(Arg). ATP + L-Arginine + tRNA(Arg) <=> AMP + Diphosphate + L-Arginyl-tRNA(Arg) (R03646, EC 6.1.1.19). Catalysed by arginyl-tRNA synthetase: PU02_0908.
* L-Asparaginyl-tRNA(Asn) => L-Aspartyl-tRNA(Asn). L-Asparaginyl-tRNA(Asn) + L-Glutamate + Orthophosphate + ADP <=> L-Aspartyl-tRNA(Asn) + L-Glutamine + ATP + H2O (R04212, EC 6.3.5.6). Catalysed by aspartyl-tRNA(Asn)/glutamyl-tRNA(Gln) amidotransferase subunit A: PU02_0950; aspartyl-tRNA(Asn)/glutamyl-tRNA(Gln) amidotransferase subunit B: PU02_1108; aspartyl-tRNA(Asn)/glutamyl-tRNA(Gln) amidotransferase subunit C: PU02_0949.
* L-Cysteine => L-Cysteinyl-tRNA(Cys). ATP + L-Cysteine + tRNA(Cys) <=> AMP + Diphosphate + L-Cysteinyl-tRNA(Cys) (R03650, EC 6.1.1.16). Catalysed by cysteinyl-tRNA synthetase: PU02_1178.
* Glutaminyl-tRNA => L-Glutamyl-tRNA(Gln). Glutaminyl-tRNA + L-Glutamate + Orthophosphate + ADP <=> L-Glutamyl-tRNA(Gln) + L-Glutamine + ATP + H2O (R03905, EC 6.3.5.7). Catalysed by aspartyl-tRNA(Asn)/glutamyl-tRNA(Gln) amidotransferase subunit A: PU02_0950; aspartyl-tRNA(Asn)/glutamyl-tRNA(Gln) amidotransferase subunit B: PU02_1108; aspartyl-tRNA(Asn)/glutamyl-tRNA(Gln) amidotransferase subunit C: PU02_0949.
* Glycine => Glycyl-tRNA(Gly). ATP + Glycine + tRNA(Gly) <=> AMP + Diphosphate + Glycyl-tRNA(Gly) (R03654, EC 6.1.1.14). Catalysed by glycyl-tRNA synthetase alpha chain: PU02_1266; glycyl-tRNA synthetase beta chain: PU02_1267.
* L-Histidine => L-Histidyl-tRNA(His). ATP + L-Histidine + tRNA(His) <=> AMP + Diphosphate + L-Histidyl-tRNA(His) (R03655, EC 6.1.1.21). Catalysed by histidyl-tRNA synthetase: PU02_0184.
* L-Isoleucine => L-Isoleucyl-tRNA(Ile). ATP + L-Isoleucine + tRNA(Ile) <=> AMP + Diphosphate + L-Isoleucyl-tRNA(Ile) (R03656, EC 6.1.1.5). Catalysed by isoleucyl-tRNA synthetase: PU02_0647.
* L-Leucine => L-Leucyl-tRNA. ATP + L-Leucine + tRNA(Leu) <=> AMP + Diphosphate + L-Leucyl-tRNA (R03657, EC 6.1.1.4). Catalysed by leucyl-tRNA synthetase: PU02_0352.
* L-Lysine => L-Lysyl-tRNA. ATP + L-Lysine + tRNA(Lys) <=> AMP + Diphosphate + L-Lysyl-tRNA (R03658, EC 6.1.1.6). Catalysed by lysyl-tRNA synthetase, class I: PU02_0475.
* L-Methionine => L-Methionyl-tRNA. ATP + L-Methionine + tRNA(Met) <=> AMP + Diphosphate + L-Methionyl-tRNA (R03659, EC 6.1.1.10). Catalysed by methionyl-tRNA synthetase: PU02_0966.
* L-Methionyl-tRNA + 10-Formyltetrahydrofolate <=> Tetrahydrofolate + N-Formylmethionyl-tRNA (R03940, EC 2.1.2.9). Catalysed by methionyl-tRNA formyltransferase: PU02_0516.
* L-Phenylalanine => L-Phenylalanyl-tRNA(Phe). ATP + L-Phenylalanine + tRNA(Phe) <=> AMP + Diphosphate + L-Phenylalanyl-tRNA(Phe) (R03660, EC 6.1.1.20). Catalysed by phenylalanyl-tRNA synthetase alpha chain: PU02_0524; phenylalanyl-tRNA synthetase beta chain: PU02_0525.
* L-Proline => L-Prolyl-tRNA(Pro). ATP + L-Proline + tRNA(Pro) <=> AMP + Diphosphate + L-Prolyl-tRNA(Pro) (R03661, EC 6.1.1.15). Catalysed by prolyl-tRNA synthetase: PU02_0991.
* L-Serine => L-Seryl-tRNA(Ser). ATP + L-Serine + tRNA(Ser) <=> AMP + Diphosphate + L-Seryl-tRNA(Ser) (R03662, EC 6.1.1.11). Catalysed by seryl-tRNA synthetase: PU02_1138.
* L-Threonine => L-Threonyl-tRNA(Thr). ATP + L-Threonine + tRNA(Thr) <=> AMP + Diphosphate + L-Threonyl-tRNA(Thr) (R03663, EC 6.1.1.3). Catalysed by threonyl-tRNA synthetase: PU02_1030.
* L-Tryptophan => L-Tryptophanyl-tRNA(Trp). ATP + L-Tryptophan + tRNA(Trp) <=> AMP + Diphosphate + L-Tryptophanyl-tRNA(Trp) (R03664, EC 6.1.1.2). Catalysed by tryptophanyl-tRNA synthetase: PU02_0177.
* L-Valine => L-Valyl-tRNA(Val). ATP + L-Valine + tRNA(Val) <=> AMP + Diphosphate + L-Valyl-tRNA(Val) (R03665, EC 6.1.1.9). Catalysed by valyl-tRNA synthetase: PU02_0849.
* L-Aspartate => L-Aspartyl-tRNA(Asp). tRNA(Asp) + L-Aspartate + ATP <=> L-Aspartyl-tRNA(Asp) + Diphosphate + AMP (R05577, EC 6.1.1.12). Catalysed by aspartyl-tRNA synthetase: PU02_0920.
* L-Glutamate => L-Glutamyl-tRNA(Glu). tRNA(Glu) + L-Glutamate + ATP <=> L-Glutamyl-tRNA(Glu) + Diphosphate + AMP (R05578, EC 6.1.1.17). Catalysed by glutamyl-tRNA synthetase: PU02_1062, PU02_1068.
* L-Serine => L-Seryl-tRNA(Sec). ATP + L-Serine + tRNA(Sec) <=> AMP + Diphosphate + L-Seryl-tRNA(Sec) (R08218, EC 6.1.1.11). Catalysed by seryl-tRNA synthetase: PU02_1138.

[Other genes on the map]
* PU02_1355: tRNA-Ala [K14218]
* PU02_1362: tRNA-Ala [K14218]
* PU02_1368: tRNA-Ala [K14218]
* PU02_1349: tRNA-Arg [K14219]
* PU02_1382: tRNA-Arg [K14219]
* PU02_1388: tRNA-Arg [K14219]
* PU02_1375: tRNA-Asn [K14220]
* PU02_1380: tRNA-Asp [K14221]
* PU02_1376: tRNA-Cys [K14222]
* PU02_1394: tRNA-Gln [K14223]
* PU02_1358: tRNA-Gln [K14223]
* PU02_1377: tRNA-Glu [K14224]
* PU02_1367: tRNA-Gly [K14225]
* PU02_1390: tRNA-Gly [K14225]
* PU02_1350: tRNA-His [K14226]
* PU02_1356: tRNA-Ile [K14227]
* PU02_1363: tRNA-Ile [K14227]
* PU02_1366: tRNA-Leu [K14228]
* PU02_1374: tRNA-Leu [K14228]
* PU02_1385: tRNA-Leu [K14228]
* PU02_1370: tRNA-Leu [K14228]
* PU02_1392: tRNA-Leu [K14228]
* PU02_1378: tRNA-Lys [K14229]
* PU02_1373: tRNA-Lys [K14229]
* PU02_1352: tRNA-Met [K14230]
* PU02_1359: tRNA-Met [K14230]
* PU02_1371: tRNA-Met [K14230]
* PU02_1372: tRNA-Met [K14230]
* PU02_1351: tRNA-Phe [K14231]
* PU02_1386: tRNA-Pro [K14232]
* PU02_1383: tRNA-Pro [K14232]
* PU02_1379: tRNA-Ser [K14233]
* PU02_1347: tRNA-Ser [K14233]
* PU02_1348: tRNA-Ser [K14233]
* PU02_1393: tRNA-Ser [K14233]
* PU02_1384: tRNA-Thr [K14234]
* PU02_1365: tRNA-Thr [K14234]
* PU02_1369: tRNA-Thr [K14234]
* PU02_1389: tRNA-Trp [K14235]
* PU02_1391: tRNA-Tyr [K14236]
* PU02_1387: tRNA-Val [K14237]
* PU02_1381: tRNA-Val [K14237]
